Biosynthesis of vancomycin group antibiotics - Sediminispirochaeta smaragdinae
KEGG pathway ssm01055
Organism: Sediminispirochaeta smaragdinae (Prokaryotes > Bacteria > Spirochaetota > Sediminispirochaeta)
Projected from a reference pathway through KEGG orthologs, so not all of it need apply to this organism.
Class: Metabolism > Metabolism of terpenoids and polyketides

[Reactions]
* dTDP-glucose => dTDP-4-oxo-6-deoxy-D-glucose. dTDP-glucose <=> dTDP-4-oxo-6-deoxy-D-glucose + H2O (R06513, EC 4.2.1.46). Catalysed by dTDP-glucose 4,6-dehydratase: Spirs_0682.
* (S)-4-Hydroxymandelate => 4-Hydroxyphenylglyoxylate. (S)-4-Hydroxymandelate + Oxygen <=> 4-Hydroxyphenylglyoxylate + Hydrogen peroxide (R06633, EC 1.1.3.46). Catalysed by 4-hydroxymandelate oxidase: Spirs_1471.
